Starch and sucrose metabolism in Streptococcus thermophilus ND03
Subsystem of AGORA2 Streptococcus thermophilus ND03, a genome-scale metabolic model of Streptococcus thermophilus ND03, version 2.01. It holds 13 reactions and 9 genes.

- Maltose + maltotriose -> D-glucose + Maltotetraose in the cytosol. Amylomaltase (maltotriose) (EC 2.4.1.25), encoded by STND_RS04875.
- 2 Sucrose <-> 1F-beta-D-Fructosylsucrose + D-glucose in the cytosol. Sucrose:sucrose 1F-beta-D-fructosyltransferase, encoded by STND_RS01265 or WP_011680698.1.
- Maltose + Maltotetraose -> D-glucose + maltopentaose in the cytosol. Amylomaltase (maltotetraose) (EC 2.4.1.25), encoded by STND_RS04875.
- Maltose + maltopentaose -> D-glucose + Maltohexaose in the cytosol. Amylomaltase (maltopentaose) (EC 2.4.1.25), encoded by STND_RS04875.
- Maltose + Maltohexaose -> D-glucose + maltoheptaose in the cytosol. Amylomaltase (maltohexaose) (EC 2.4.1.25), encoded by STND_RS04875.
- maltoheptaose + phosphate <-> D-Glucose 1-phosphate + Maltohexaose in the cytosol. Maltodextrin phosphorylase (maltoheptaose) (EC 2.4.1.1), encoded by STND_RS04870 or WP_014608303.1.
- 3-Phospho-D-glyceroyl phosphate + D-Glucose 1-phosphate <-> 3-Phospho-D-glycerate + Alpha-D-Glucose 1,6-bisphosphate in the cytosol. 3 phospho D glyceroyl phosphate alpha D glucose 1 phosphate 6 phosphotransferase, encoded by STND_RS05660.
- maltopentaose + phosphate <-> D-Glucose 1-phosphate + Maltotetraose in the cytosol. Maltodextrin phosphorylase (maltopentaose) (EC 2.4.1.1), encoded by WP_014608303.1 or STND_RS04870.
- Maltohexaose + phosphate <-> D-Glucose 1-phosphate + maltopentaose in the cytosol. Maltodextrin phosphorylase (maltohexaose) (EC 2.4.1.1), encoded by WP_014608303.1 or STND_RS04870.
- H2O + Sucrose 6-phosphate -> D-Fructose + D-Glucose 6-phosphate in the cytosol. beta-fructofuranosidase (EC 3.2.1.26), no gene assigned.
- Glycogen + phosphate -> D-Glucose 1-phosphate in the cytosol. glycogen phosphorylase, encoded by STND_RS04870 or WP_014608303.1.
- H2O + alpha,alpha-Trehalose 6-phosphate -> D-Glucose 6-phosphate + D-glucose in the cytosol. trehalose-6-phosphate hydrolase (EC 3.2.1.93), encoded by STND_RS08975 or STND_RS08980.
- H2O + UDPglucose -> D-Glucose 1-phosphate + 2 H+ + UMP in the cytosol. UDPglucose Pyrophosphohydrolase (EC 3.6.1.45, 3.6.1.8, 3.6.1.9), encoded by STND_RS04720.

Genes: STND_RS04875, STND_RS05660, STND_RS04870, WP_014608303.1, STND_RS01265, WP_011680698.1, STND_RS08975, STND_RS08980, STND_RS04720